Predicted complex CRABP2-FCGBP-HMOX1-LCP1 and others
Organism: Homo sapiens
Complex Portal accession: CPX-23526

Components:
1. HMOX1 (Heme oxygenase 1, UniProt P09601)
2. LCP1 (Plastin-2, UniProt P13796)
3. CRABP2 (Cellular retinoic acid-binding protein 2, UniProt P29373)
4. SERPINB5 (Serpin B5, UniProt P36952)
5. STAT3 (Signal transducer and activator of transcription 3, UniProt P40763)
6. TREX2 (Three prime repair exonuclease 2, UniProt Q9BQ50)
7. FCGBP (IgGFc-binding protein, UniProt Q9Y6R7)

hu.MAP: huMAP3_07761.1
Evidence: machine learning method evidence used in automatic assertion (ECO:0008004)